Organism: Canis lupus familiaris
Source: Rat Genome Database Pathway Ontology annotations
Evidence codes: ISO sequence orthology

Genes annotated directly: ISO from SMPDB (59):
- TNNI1 (troponin I1, slow skeletal type)
- KCNA5 (potassium voltage-gated channel subfamily A member 5)
- CHRM2 (cholinergic receptor muscarinic 2)
- KCND3 (potassium voltage-gated channel subfamily D member 3)
- ATP1B4 (ATPase Na+/K+ transporting family member beta 4)
- CACNA2D2 (calcium voltage-gated channel auxiliary subunit alpha2delta 2)
- ATP1A3 (ATPase Na+/K+ transporting subunit alpha 3)
- KCNJ4 (potassium inwardly rectifying channel subfamily J member 4)
- SNTA1 (syntrophin alpha 1)
- FXYD2 (FXYD domain containing ion transport regulator 2)
- TPM1 (tropomyosin 1)
- SNTB2 (syntrophin beta 2)
- RYR2 (ryanodine receptor 2)
- SNTB1 (syntrophin beta 1)
- KCNK1 (potassium two pore domain channel subfamily K member 1)
- ABCC8 (ATP binding cassette subfamily C member 8)
- KCNJ11 (potassium inwardly rectifying channel subfamily J member 11)
- PLCB1 (phospholipase C beta 1)
- CACNA1H (calcium voltage-gated channel subunit alpha1 H)
- KCNQ1 (potassium voltage-gated channel subfamily Q member 1)
- SCN5A (sodium voltage-gated channel alpha subunit 5)
- ATP1A4 (ATPase Na+/K+ transporting subunit alpha 4)
- HCN4 (hyperpolarization activated cyclic nucleotide gated potassium channel 4)
- KCNE1 (potassium voltage-gated channel subfamily E regulatory subunit 1)
- KCNJ3 (potassium inwardly rectifying channel subfamily J member 3)
- TNNI2 (troponin I2, fast skeletal type)
- KCNJ2 (potassium inwardly rectifying channel subfamily J member 2)
- CACNB1 (calcium voltage-gated channel auxiliary subunit beta 1)
- CALM1 (calmodulin 1)
- CACNA1G (calcium voltage-gated channel subunit alpha1 G)
- PRKACA (protein kinase cAMP-activated catalytic subunit alpha)
- SLC8A1 (solute carrier family 8 member A1)
- ADRB1 (adrenoceptor beta 1)
- KCNJ5 (potassium inwardly rectifying channel subfamily J member 5)
- DLG1 (discs large MAGUK scaffold protein 1)
- ATP1B3 (ATPase Na+/K+ transporting subunit beta 3)
- KCNJ8 (potassium inwardly rectifying channel subfamily J member 8)
- TNNT1 (troponin T1, slow skeletal type)
- KCNH2 (potassium voltage-gated channel subfamily H member 2)
- TNNI3 (troponin I3, cardiac type)
- ATP2A2 (ATPase sarcoplasmic/endoplasmic reticulum Ca2+ transporting 2)
- ATP1B2 (ATPase Na+/K+ transporting subunit beta 2)
- ABCC9 (ATP binding cassette subfamily C member 9)
- ATP1B1 (ATPase Na+/K+ transporting subunit beta 1)
- CACNA1C (calcium voltage-gated channel subunit alpha1 C)
- PLN (phospholamban)
- ALG10 (ALG10 alpha-1,2-glucosyltransferase)
- PRKAR1A (protein kinase cAMP-dependent type I regulatory subunit alpha)
- KCNE2 (potassium voltage-gated channel subfamily E regulatory subunit 2)
- KCNIP2 (potassium voltage-gated channel interacting protein 2)
- TNNC1 (troponin C1, slow skeletal and cardiac type)
- TNNT2 (troponin T2, cardiac type)
- ITPR1 (inositol 1,4,5-trisphosphate receptor type 1)
- AGTR1 (angiotensin II receptor type 1)
- MYLK (myosin light chain kinase)
- ATP1A1 (ATPase Na+/K+ transporting subunit alpha 1)
- TPM2 (tropomyosin 2)
- TNNT3 (troponin T3, fast skeletal type)
- TNNC2 (troponin C2, fast skeletal type)

Pathway: nadolol pharmacodynamics pathway
The pathway of nadolol-target interaction and of the biochemical or physiological responses to drug. The drug is non-selective blocker of adrenergic receptor beta. Genetic variations can cause differences in the response of the organism to the drug.
Identifier: PW:0002261
Parent terms: is a nadolol drug pathway
